# Two-component system - Belliella baltica
KEGG pathway bbd02020
Organism: Belliella baltica (Prokaryotes > Bacteria > Bacteroidota > Belliella)
Genes are placed on KEGG's reference pathway by orthology. The organism may not use every step.
Class: Environmental Information Processing > Signal transduction

Two-component signal transduction systems enable bacteria to sense, respond, and adapt to changes in their environment or in their intracellular state. Each two-component system consists of a sensor protein-histidine kinase (HK) and a response regulator (RR). In the prototypical two-component pathway, the sensor HK phosphorylates its own conserved His residue in response to a signal(s) in the environment. Subsequently, the phosphoryl group of HK is transferred onto a specific Asp residue on the RR. The activated RR can then effect changes in cellular physiology, often by regulating gene expression. Two-component pathways thus often enable cells to sense and respond to stimuli by inducing changes in transcription.

Interactions and regulation (reference wiring, genes placed by orthology)
- Orthophosphate is linked to Belba_0045 [phoR]/Belba_1377 [phoR] (relation type not given).
- Belba_0045 [phoR]/Belba_1377 [phoR] activates Belba_0044 [phoB1] by phosphorylation.

Genes
- Belba_0045: histidine kinase [K07636; EC 2.7.13.3]
- Belba_1377: histidine kinase [K07636; EC 2.7.13.3]
- Belba_0044: response regulator with CheY-like receiver domain and winged-helix DNA-binding domain [K07658]
- Belba_1743: trypsin-like serine protease with C-terminal PDZ domain [K04771; EC 3.4.21.107]
- Belba_3752: trypsin-like serine protease with C-terminal PDZ domain [K04771; EC 3.4.21.107]
- Belba_1285: RND family efflux transporter, MFP subunit [K07798]
- Belba_1287: putative silver efflux pump [K07787]
- Belba_3789: uncharacterized protein required for cytochrome oxidase assembly [K02259; EC 1.17.99.9]
- Belba_0001: chromosomal replication initiator protein DnaA [K02313]
- Belba_0734: D-alanyl-D-alanine dipeptidase [K08641; EC 3.4.13.22]
- Belba_1159: nitrogen regulatory protein PII [K04751]
- Belba_0271: nitrogen regulatory protein PII [K04751]
- Belba_2256: glutamine synthetase [K01915; EC 6.3.1.2]
- Belba_3629: response regulator with CheY-like receiver, AAA-type ATPase, and DNA-binding domains [K07713]
- Belba_3205: acetyl-CoA acetyltransferase [K00626; EC 2.3.1.9]
- Belba_1915: RNA polymerase, sigma 54 subunit, RpoN/SigL [K03092]
- Belba_2599: PAS domain S-box [K13924; EC 2.1.1.80, 3.1.1.61]
- Belba_3624: response regulator with CheY-like receiver, AAA-type ATPase, and DNA-binding domains [K03413]
- Belba_0395: cyclic nucleotide-binding protein [K10914]
- Belba_2008: cAMP-binding protein [K10914]
- Belba_0081: L-glutaminase [K01425; EC 3.5.1.2]
- Belba_3810: cytochrome c551/c552 [K08738]
- Belba_3226: Cbb3-type cytochrome oxidase, subunit 1 [K00404; EC 7.1.1.9]
- Belba_3225: Cbb3-type cytochrome oxidase, cytochrome c subunit [K00405]
- Belba_3770: cytochrome c oxidase, cbb3-type, subunit I/cytochrome c oxidase, cbb3-type, subunit II [K15862; EC 7.1.1.9]
- Belba_3769: Cbb3-type cytochrome oxidase component FixQ [K00407]
- Belba_3768: cytochrome c, mono- and diheme variants family [K00406]
- Belba_2117: outer membrane protein [K12340]
- Belba_1418: outer membrane protein [K12340]
- Belba_2776: outer membrane protein [K12340]
- Belba_3365: periplasmic protein involved in polysaccharide export [K01991]
- Belba_1599: protein-tyrosine-phosphatase [K25307; EC 3.1.3.48]
- Belba_3366: capsular exopolysaccharide biosynthesis protein [K16692; EC 2.7.10.3]
- Belba_0841: UDP-N-acetylglucosamine 2-epimerase [K01791; EC 5.1.3.14]
- Belba_2493: pectin methylesterase [K01051; EC 3.1.1.11]
- Belba_2165: endoglucanase [K01179; EC 3.2.1.4]
- Belba_3017: Response regulator receiver domain protein,histidine kinase [K20974; EC 2.7.13.3]

Compounds on the reference map, across all species
Oxygen; Orthophosphate; L-Glutamate; D-Glucose; Manganese; Oxaloacetate; Zinc cation; Succinate; L-Aspartate; L-Glutamine; Copper; Nitrite; D-Glucose 6-phosphate; Fumarate; (S)-Malate; Citrate; Acetoacetate; CO; Potassium cation; Nitrate; Hydrogen; Nickel; Magnesium cation; Ubiquinone; Nitric oxide; L-Noradrenaline; Nitrogen; L-Adrenaline; Menaquinone; L-Fucose; Trimethylamine N-oxide; Bacitracin; Tetrathionate; (3R)-3-Hydroxydodecanoyl-[acyl-carrier protein]; 2-Demethylmenaquinone; Fe-enterobactin; Vancomycin; Lead; Polymyxin B; N-(3-(S)-Hydroxybutyryl)homoserine lactone; 3-Hydroxy-palmitic acid methyl ester; Ramoplanin A2; Colistin sulfate; Fe3+; AI-2; 3',5'-Cyclic diGMP; CAI-1; 12-Methyltetradecanoic acid; cis-11-Methyl-2-dodecenoic acid; AIP-1; CSP; AIP-2; AIP-3; AIP-4; AgrD1 peptide

Related pathways
- Oxidative phosphorylation; Peptidoglycan biosynthesis; Nitrogen metabolism; Bacterial chemotaxis; Flagellar assembly; Bacterial secretion system
